Parizonense (Penicillium-GEMs): Reactions with no subsystem (part 8 of 11)
Organism: Penicillium arizonense
2438 reactions and 1827 genes.

1553. galactosyltransferase
   UDP-alpha-D-galactose + digalactosyl-dimannosyl-inositol-P-ceramide => trigalactosyldimannosylinositol-P-ceramide + UDP  (CCO-CYTOSOL)
   Genes: PENSP9T00000002096

1554. galactosyltransferase
   UDP-alpha-D-galactose + galactosyl-dimannosyl-inositol-P-ceramide => digalactosyl-dimannosyl-inositol-P-ceramide + UDP  (CCO-CYTOSOL)
   Genes: PENSP9T00000002096

1555. no name ENZRXN-6302
   UDP-alpha-D-glucose <=> UDP-alpha-D-galactose  (CCO-CYTOSOL)
   Genes: PENSP9T00000003711

1556. galactosyltransferase
   UDP-alpha-D-galactose + di-mannosyl-inositol-P-ceramide => galactosyl-dimannosyl-inositol-P-ceramide + UDP  (CCO-CYTOSOL)
   Genes: PENSP9T00000002096

1557. no name ENZRXN-17913
   UDP-alpha-D-glucose + alpha-D-galactose 1-phosphate => UDP-alpha-D-galactose + alpha-D-glucopyranose 1-phosphate  (CCO-CYTOSOL)
   Genes: PENSP9T00000009788

1558. no name ENZRXN-12136
   alpha-D-glucopyranose 1-phosphate + H+ + UTP <=> UDP-alpha-D-glucose + diphosphate  (CCO-CYTOSOL)
   Genes: PENSP9T00000002140

1559. no name ENZRXN-6143
   UDP-alpha-D-glucose + D-glucopyranose 6-phosphate => H+ + alpha,alpha-trehalose 6-phosphate + UDP  (CCO-CYTOSOL)
   Genes: PENSP9T00000007497 and PENSP9T00000010002 and (PENSP9T00000010002 or PENSP9T00000006306 or PENSP9T00000012210) and (PENSP9T00000003474 or PENSP9T00000008006 or PENSP9T00000007803 or PENSP9T00000005387)

1560. no name ENZRXN-889
   alpha,alpha-trehalose 6-phosphate + H2O => phosphate + alpha,alpha-trehalose  (CCO-CYTOSOL)
   Genes: (PENSP9T00000003474 or PENSP9T00000008006 or PENSP9T00000007803 or PENSP9T00000005387) and PENSP9T00000007497 and (PENSP9T00000010002 or PENSP9T00000006306 or PENSP9T00000012210) and PENSP9T00000010002

1561. no name ENZRXN-6087
   phosphate + alpha,alpha-trehalose => alpha-D-glucopyranose + alpha-D-glucopyranose 1-phosphate  (CCO-CYTOSOL)
   Genes: PENSP9T00000012554

1562. no name ENZRXN-20005
   alpha-D-glucopyranose 1-phosphate <=> D-glucopyranose 6-phosphate  (CCO-CYTOSOL)
   Genes: PENSP9T00000004277

1563. no name ENZRXN-5201
   D-glucopyranose 6-phosphate => 1D-myo-inositol 3-monophosphate  (CCO-CYTOSOL)
   Genes: PENSP9T00000010716

1564. no name GLU6PDEHYDROG-ENZRXN
   D-glucopyranose 6-phosphate + NADP+ => 6-phospho D-glucono-1,5-lactone + NADPH + H+  (CCO-CYTOSOL)
   Genes: PENSP9T00000009711

1565. no name TREHALAPERI-ENZRXN
   alpha,alpha-trehalose + H2O => alpha-D-glucopyranose + beta-D-glucopyranose  (CCO-CYTOSOL)
   Genes: PENSP9T00000001362 or PENSP9T00000009120

1566. no name ENZRXN-20729
   beta-D-glucopyranose + oxygen => D-glucono-1,5-lactone + hydrogen peroxide  (CCO-CYTOSOL)
   Genes: PENSP9T00000000311 or PENSP9T00000006142 or PENSP9T00000006698 or PENSP9T00000007787 or PENSP9T00000011044 or PENSP9T00000012336

1567. maltose alpha-D-glucosylmutase
   alpha,alpha-trehalose <=> maltose  (CCO-CYTOSOL)
   Genes: PENSP9T00000012554

1568. maltose glucohydrolase
   maltose + H2O => 2 alpha-D-glucopyranose  (CCO-CYTOSOL)
   Genes: PENSP9T00000006812

1569. amylo-1,6-glucosidase
   maltose + maltotriose => beta-D-glucopyranose + maltotetraose  (CCO-CYTOSOL)
   Genes: PENSP9T00000002677

1570. no name MALDEXPHOSPHORYL-ENZRXN
   maltotetraose + phosphate => alpha-D-glucopyranose 1-phosphate + maltotriose  (CCO-CYTOSOL)
   Genes: PENSP9T00000009176

1571. maltose glucohydrolase
   maltotriose + H2O => alpha-D-glucopyranose + maltose  (CCO-CYTOSOL)
   Genes: PENSP9T00000006812

1572. alpha,alpha-trehalose glucohydrolase
   alpha,alpha-trehalose + H2O => 2 D-glucopyranose  (CCO-CYTOSOL)
   Genes: PENSP9T00000009120

1573. no name ENZRXN-12155
   UDP-alpha-D-glucose + an alpha-D-glucosyl-[glycogenin] => (1,4-alpha-D-glucosyl)n-glucosyl glucogenin + H+ + UDP  (CCO-CYTOSOL)
   Genes: PENSP9T00000008765

1574. no name _2.7.8.19-RXN
   UDP-alpha-D-glucose + a beta-D-mannosyl-[glycoprotein] => a 6-(D-glucose-1-phospho)-D-mannosyl-[glycoprotein] + H+ + UMP  (CCO-CYTOSOL)
   Genes: PENSP9T00000009054

1575. no name ENZRXN-7442
   UDP-alpha-D-glucose + a dolichyl phosphate => a dolichyl beta-D-glucosyl phosphate + UDP  (CCO-CYTOSOL)
   Genes: PENSP9T00000004609

1576. no name ENZRXN-18691
   UDP-alpha-D-glucose + a sterol => a sterol 3-beta-D-glucoside + H+ + UDP  (CCO-CYTOSOL)
   Genes: PENSP9T00000002578

1577. UDP-glucose:sterol 3-O-beta-D-glucosyltransferase
   UDP-alpha-D-glucose + solasodine => solasodine 3-O-beta-D-glucoside + H+ + UDP  (CCO-CYTOSOL)
   Genes: PENSP9T00000001014 or PENSP9T00000001395 or PENSP9T00000002206 or PENSP9T00000002547 or PENSP9T00000008910 or PENSP9T00000011440

1578. UDP-glucose:sterol 3-O-beta-D-glucosyltransferase
   cholesterol + UDP-alpha-D-glucose => cholesteryl-beta-D-glucoside + H+ + UDP  (CCO-CYTOSOL)
   Genes: PENSP9T00000002547 or PENSP9T00000008910 or PENSP9T00000011440

1579. no name ENZRXN-17374
   UDP-alpha-D-glucose + 2 NAD+ + H2O => 2 NADH + 3 H+ + UDP-alpha-D-glucuronate  (CCO-CYTOSOL)
   Genes: PENSP9T00000010518

1580. no name ENZRXN-22906
   H+ + UDP-alpha-D-glucuronate => CO2 + UDP-alpha-D-xylose  (CCO-CYTOSOL)
   Genes: PENSP9T00000005666

1581. UDP-glucuronosyltransferase
   UDP-alpha-D-glucuronate => a beta-D-glucuronoside + UDP  (CCO-CYTOSOL)
   Genes: PENSP9T00000009263

1582. no name BETA-GLUCURONID-ENZRXN
   a beta-D-glucuronoside + H2O => an alcohol + D-glucopyranuronate  (CCO-CYTOSOL)
   Genes: PENSP9T00000004635

1583. no name ENZRXN-18335
   an organic hydroperoxide + an organic molecule <=> 2 an alcohol  (CCO-CYTOSOL)
   Genes: PENSP9T00000005572

1584. beta-glucuronidase
   a beta-D-glucuronoside => D-glucopyranuronate  (CCO-CYTOSOL)
   Genes: PENSP9T00000004635

1585. galactitol:NADP+ 1-oxidoreductase
   beta-D-galactose + NADPH <=> galactitol + NADP+  (CCO-CYTOSOL)
   Genes: PENSP9T00000006235

1586. no name ENZRXN-18647
   galactitol + NAD+ <=> L-xylo-3-hexulose + NADH + H+  (CCO-CYTOSOL)
   Genes: PENSP9T00000006093

1587. no name ENZRXN-22829
   L-xylo-3-hexulose + NADPH + H+ <=> NADP+ + D-sorbitol  (CCO-CYTOSOL)
   Genes: PENSP9T00000012186

1588. D-sorbitol 2-dehydrogenase
   NAD+ + D-sorbitol => keto-D-fructose + NADH + H+  (CCO-CYTOSOL)
   Genes: PENSP9T00000011646

1589. ATP:D-fructose 6-phosphotransferase
   ATP + keto-D-fructose => ADP + beta-D-fructofuranose 6-phosphate  (CCO-CYTOSOL)
   Genes: PENSP9T00000005152 or PENSP9T00000007602

1590. no name MANNITOL-2-DEHYDROGENASE-NADP+-RXN
   D-mannitol + NADP+ <=> keto-D-fructose + NADPH + H+  (CCO-CYTOSOL)
   Genes: PENSP9T00000002257 or PENSP9T00000012227

1591. no name ENZRXN-16402
   3-maleylpyruvate + H2O => maleate + H+ + pyruvate  (CCO-CYTOSOL)
   Genes: PENSP9T00000002213 or PENSP9T00000008786 or PENSP9T00000009908

1592. no name ENZRXN0-3101
   RNase R degradation substrate RNA + H2O => a diribonucleotide + a nucleoside 5'-monophosphate  (CCO-CYTOSOL)
   Genes: PENSP9T00000002523 or PENSP9T00000003039

1593. no name _3.6.1.24-RXN
   a p-nitrophenyl 5'-nucleotide + H2O <=> a nucleoside 5'-monophosphate + 2 H+ + 4-nitrophenol  (CCO-CYTOSOL)
   Genes: PENSP9T00000001430 or PENSP9T00000002595 or PENSP9T00000002734 or PENSP9T00000003696 or PENSP9T00000008584

1594. no name ENZRXN-23488
   p-nitrophenyl-alpha-L-rhamnopyranoside + H2O <=> beta-L-rhamnopyranose + H+ + 4-nitrophenol  (CCO-CYTOSOL)
   Genes: PENSP9T00000001419 or PENSP9T00000003935 or PENSP9T00000004117

1595. no name ENZRXN-23489
   naringin + H2O <=> beta-L-rhamnopyranose + prunin  (CCO-CYTOSOL)
   Genes: PENSP9T00000001419 or PENSP9T00000003935 or PENSP9T00000004117

1596. no name ENZRXN-23490
   hesperidin + H2O <=> beta-L-rhamnopyranose + hesperitin-7-O-beta-D-glucoside  (CCO-CYTOSOL)
   Genes: PENSP9T00000001419 or PENSP9T00000003935 or PENSP9T00000004117

1597. no name ENZRXN-22418
   2-iminobutanoate + H+ + H2O => 2-oxobutanoate + ammonium  (CCO-CYTOSOL)
   Genes: PENSP9T00000000912

1598. no name ENZRXN0-8123
   ATP + H2O + wound RNA <=> ADP + H+ + phosphate + an unwound RNA  (CCO-CYTOSOL)
   Genes: PENSP9T00000000054 or PENSP9T00000001363 or PENSP9T00000001488 or PENSP9T00000002410 or PENSP9T00000004484 or PENSP9T00000004669 or PENSP9T00000006032 or PENSP9T00000006331 or PENSP9T00000007166 or PENSP9T00000008416 or PENSP9T00000009322

1599. no name ENZRXN-22212
   ATP + D-tagatofuranose 6-phosphate => ADP + H+ + D-tagatofuranose 1,6-bisphosphate  (CCO-CYTOSOL)
   Genes: PENSP9T00000008622

1600. no name TAGAALDOL1-ENZRXN
   D-tagatofuranose 1,6-bisphosphate => glycerone phosphate + D-glyceraldehyde 3-phosphate  (CCO-CYTOSOL)
   Genes: PENSP9T00000001332

1601. carnitine O-acetyltransferase
   L-carnitine + heptadecanoyl-CoA <=> heptadecanoylcarnitine + CoA  (CCO-MIT-LUM)
   Genes: PENSP9T00000003765

1602. no name ENZRXN-18976
   a (1rarr4)-beta-D-xylan + H2O => a (1-4)-beta-D-xylan oligosaccharide  (CCO-CYTOSOL)
   Genes: PENSP9T00000007087 or PENSP9T00000007199

1603. no name ENZRXN-12022
   (S)-3-hydroxy-isobutanoate + NAD+ => (S)-methylmalonate-semialdehyde + NADH + H+  (CCO-CYTOSOL)
   Genes: PENSP9T00000000601

1604. no name ENZRXN-14192
   (S)-methylmalonate-semialdehyde + CoA + NAD+ + H2O => hydrogencarbonate + NADH + propanoyl-CoA + H+  (CCO-CYTOSOL)
   Genes: PENSP9T00000010618

1605. no name ENZRXN-11686
   ammonium + 2 ATP + hydrogencarbonate => 2 ADP + carbamoyl phosphate + 2 H+ + phosphate  (CCO-CYTOSOL)
   Genes: PENSP9T00000001476

1606. carbamate hydro-lyase
   cyanate + hydrogencarbonate + H+ => carbamate + CO2  (CCO-CYTOSOL)
   Genes: PENSP9T00000008446

1607. no name ENZRXN-20077
   cyanate + hydrogencarbonate + 3 H+ => ammonium + 2 CO2  (CCO-CYTOSOL)
   Genes: PENSP9T00000008446

1608. no name RXN-18031
   carbonic acid <=> hydrogencarbonate + H+  (CCO-CYTOSOL)

1609. no name RXN-14203
   oxygen + pyridoxamine + H2O => ammonium + hydrogen peroxide + pyridoxal  (CCO-CYTOSOL)
   Genes: PENSP9T00000002381

1610. no name ENZRXN-21436
   ATP + pyridoxal => ADP + H+ + pyridoxal 5'-phosphate  (CCO-CYTOSOL)
   Genes: PENSP9T00000008545

1611. no name ENZRXN3O-11284
   NADP+ + pyridoxine <=> NADPH + H+ + pyridoxal  (CCO-CYTOSOL)
   Genes: PENSP9T00000008497

1612. no name CINNAMYL-ALCOHOL-DEHYDROGENASE-RXN
   cinnamyl alcohol + NADP+ <=> cinnamaldehyde + NADPH + H+  (CCO-CYTOSOL)
   Genes: PENSP9T00000007180 or PENSP9T00000010436

1613. no name ENZRXN66-2528
   a 5-L-glutamyl-[peptide] + an amino acid <=> a 5-L-glutamyl-amino acid + a peptide  (CCO-PERI-BAC)
   Genes: PENSP9T00000010880

1614. no name RXN-16761
   dolichyl diphosphooligosaccharide + a [protein]-L-asparagine <=> a dolichyl diphosphate + a [glycoprotein]-L-asparagine-[oligosaccharide] + H+  (CCO-RGH-ER-LUM)
   Genes: PENSP9T00000003174

1615. no name ENZRXN-12738
   ATP + citrate + CoA => acetyl-CoA + ADP + oxaloacetate + phosphate  (CCO-CYTOSOL)
   Genes: PENSP9T00000003200

1616. no name _3.4.24.57-RXN
   a O-sialoglycoprotein + H2O => a peptide  (CCO-CYTOSOL)
   Genes: PENSP9T00000010537

1617. no name ENZRXN-22047
   alpha-D-galactose 6-phosphate <=> beta-D-galactose 6-phosphate  (CCO-CYTOSOL)
   Genes: PENSP9T00000010631

1618. no name CARBOXY-CISCIS-MUCONATE-CYCLASE-RXN
   3-carboxy-2,5-dihydro-5-oxofuran-2-acetate <=> 3-carboxy-cis,cis-muconate + H+  (CCO-CYTOSOL)
   Genes: PENSP9T00000005022

1619. no name ENZRXN-3366
   3-carboxy-cis,cis-muconate + H+ => (2-carboxy-2,5-dihydro-5-oxofuran-2-yl)-acetate  (CCO-CYTOSOL)
   Genes: PENSP9T00000010809

1620. no name ENZRXN0-7734
   dGMP + H2O => 2'-deoxyguanosine + phosphate  (CCO-PERI-BAC)
   Genes: PENSP9T00000003166 or PENSP9T00000005557

1621. no name ASPARAGHYDA-ENZRXN
   L-asparagine + H2O => ammonium + L-aspartate  (CCO-PERI-BAC)
   Genes: PENSP9T00000003132 or PENSP9T00000006969 or PENSP9T00000011043 or PENSP9T00000003019

1622. echinocandin D dihydroxylase
   echinocandin D + 2 NADPH + 2 oxygen + 2 H+ => echinocandin C + 2 NADP+ + 2 H2O  (CCO-CYTOSOL)
   Genes: PENSP9T00000005598

1623. no name ENZRXN-18978
   acrolein + NADPH + H+ => 1-propanal + NADP+  (CCO-CYTOSOL)
   Genes: PENSP9T00000004859 or PENSP9T00000006640 or PENSP9T00000009279 or PENSP9T00000010951

1624. aldehyde dehydrogenase (NAD+)
   1-propanal + NAD+ + H2O <=> NADH + propanoate  (CCO-CYTOSOL)
   Genes: PENSP9T00000010123

1625. no name ENZRXN0-1507
   ATP + CoA + propanoate => AMP + diphosphate + propanoyl-CoA  (CCO-CYTOSOL)
   Genes: PENSP9T00000001324 or PENSP9T00000004300

1626. no name _3.1.30.1-RXN
   a generic polynucleotide substrate + H2O => a 5'-phosphomononucleotide + a 5'-phosphooligonucleotide  (CCO-CYTOSOL)
   Genes: PENSP9T00000000214

1627. fusicocca-2,10(14)-diene 8-hydroxylase
   fusicocca-2,10(14)-diene + NADPH + oxygen + H+ => fusicocca-2,10(14)-diene-8beta-ol + NADP+ + H2O  (CCO-CYTOSOL)
   Genes: PENSP9T00000001959

1628. no name ENZRXN-22996
   [1-(2-amino-7-methyl-4-oxo-7,8-dihydro-3H-pteridin-6-yl)]ethyl diphosphate + 4-(beta-D-ribofuranosyl)aminobenzene-5'-phosphate => [1-(2-amino-7-methyl-4-oxo-7,8-dihydro-3H-pteridin-6-yl)]ethyl-4-(beta-D-ribofuranosyl)aminobenzene 5'-phosphate + diphosphate  (CCO-CYTOSOL)
   Genes: PENSP9T00000004072

1629. no name ENZRXN-22037
   3-trans-decenoyl-CoA => trans-dec-2-enoyl-CoA  (CCO-CYTOSOL)
   Genes: PENSP9T00000005620

1630. no name ENZRXN-18175
   a RAD21 cohesin subunit + H2O => a peptide  (CCO-CYTOSOL)
   Genes: PENSP9T00000000625

1631. no name ENZRXN-15113
   (2E)-4-hydroxy-5-methyl-2-propylidene-3(2H)-furanone + NADPH + H+ => 4-hydroxy-5-methyl-2-propyl-3(2H)-furanone + NADP+  (CCO-CYTOSOL)
   Genes: PENSP9T00000004859 or PENSP9T00000006640 or PENSP9T00000009279 or PENSP9T00000010951

1632. no name QOR-ENZRXN
   NADPH + H+ + 2 a quinone => NADP+ + 2 a semiquinone  (CCO-CYTOSOL)
   Genes: PENSP9T00000004750

1633. L-isoleucine:tRNA(Ile) ligase (AMP-forming)
   ATP + L-isoleucine + transfer RNA => AMP + an L-isoleucyl-[tRNAile] + diphosphate  (CCO-MIT-LUM)
   Genes: PENSP9T00000010073

1634. lactose galactohydrolase
   alpha-lactose + H2O => alpha-D-glucopyranose + beta-D-galactose  (CCO-CYTOSOL)
   Genes: PENSP9T00000002136 or PENSP9T00000011111 or PENSP9T00000011908 or PENSP9T00000012240

1635. no name ENZRXN-20298
   NADPH + H+ + a very-long-chain trans-2,3-dehydroacyl-CoA => NADP+ + a very-long-chain 2,3,4-saturated fatty acyl CoA  (CCO-CYTOSOL)
   Genes: PENSP9T00000001688

1636. no name RXN-12817
   H2O + a 5'-(N7-methyl 5'-triphosphoguanosine)-(purine-ribonucleotide)-[mRNA] <=> a 5'-phosphopurine-[mRNA] + N7-methylguanosine 5'-diphosphate + 2 H+  (CCO-CYTOSOL)
   Genes: PENSP9T00000010973

1637. delta-1-pyrroline-5-carboxylate dehydrogenase
   trans-4-hydroxy-L-proline + NAD+ => NADH + (3R,5S)-1-pyrroline-3-hydroxy-5-carboxylate  (CCO-MIT-LUM)
   Genes: PENSP9T00000005724 or PENSP9T00000011409 or PENSP9T00000012121

1638. no name OHMETPYRKIN-ENZRXN
   ATP + 4-amino-2-methyl-5-pyrimidinemethanol => ADP + 4-amino-2-methyl-5-(phosphooxymethyl)pyrimidine + H+  (CCO-CYTOSOL)
   Genes: PENSP9T00000009929

1639. no name ENZRXNQT-4615
   4-amino-2-methyl-5-(phosphooxymethyl)pyrimidine + ATP => ADP + 4-amino-2-methyl-5-(diphosphomethyl)pyrimidine  (CCO-CYTOSOL)
   Genes: PENSP9T00000009929

1640. no name ENZRXN-3190
   [(1R)-2,2,3-trimethyl-5-oxocyclopent-3-enyl]acetyl-CoA + NADPH + oxygen + H+ => [(2R)-3,3,4-trimethyl-6-oxo-3,6-dihydro-1H-pyran-2-yl]acetyl-CoA + NADP+ + H2O  (CCO-CYTOSOL)
   Genes: PENSP9T00000004956

1641. no name ENZRXN-22951
   fumitremorgin C + 2 NADPH + 2 oxygen + 2 H+ => 12alpha,13alpha-dihydroxyfumitremorgin C + 2 NADP+ + 2 H2O  (CCO-CYTOSOL)
   Genes: PENSP9T00000003225

1642. no name ENZRXN-24084
   dimethylallyl phosphate + FMNH2 => prenylated FMNH2 + phosphate  (CCO-CYTOSOL)
   Genes: PENSP9T00000000694 or PENSP9T00000009660

1643. no name ENZRXN-22409
   1-18:1-2-lysophosphatidylethanolamine + H2O => sn-glycero-3-phosphoethanolamine + oleate + H+  (CCO-CYTOSOL)
   Genes: PENSP9T00000005630

1644. no name ENZRXN0-7211
   Fe2+ + protoporphyrin IX => ferroheme b + 2 H+  (CCO-PERI-BAC)
   Genes: PENSP9T00000011554

1645. no name ENZRXN-21048
   hydrogen cyanide + H2O => formamide  (CCO-CYTOSOL)
   Genes: PENSP9T00000002806

1646. no name ENZRXN-21049
   formamide + H2O => ammonium + formate  (CCO-CYTOSOL)
   Genes: PENSP9T00000001225

1647. no name ENZRXN-18591
   2 ATP + a 3'-half-tRNA molecule with a 5'-OH end + a 5'-half-tRNA molecule with a 2',3'-cyclic phosphate end + H2O => a 2'-phospho-[ligated tRNA] + ADP + AMP + diphosphate + 2 H+  (CCO-CYTOSOL)
   Genes: PENSP9T00000006332

1648. no name ENZRXN-18593
   a 2'-phospho-[ligated tRNA] + NAD+ => ADP ribose 1'',2''-cyclic phosphate + nicotinamide + a spliced tRNA  (CCO-CYTOSOL)
   Genes: PENSP9T00000004863

1649. no name _6.3.2.25-RXN
   ATP + detyrosinated alpha-tubulin + L-tyrosine => ADP + alpha-tubulin + phosphate  (CCO-CYTOSOL)
   Genes: PENSP9T00000002514

1650. no name ENZRXN66-5097
   ATP + a [protein]-L-serine <=> ADP + H+ + a protein L-serine phosphate  (CCO-CYTOSOL)
   Genes: PENSP9T00000004010 or PENSP9T00000008568

1651. no name ENZRXN-20932
   a mannosyl-diphosphoinositol-alpha hydroxyphytoceramide + H2O => a (2'R)-2'-hydroxy-phytoceramide + phosphoinositol-beta-mannoside-phosphoinositol  (CCO-CYTOSOL)
   Genes: PENSP9T00000001028

1652. no name ENZRXN-1601
   agmatine + H2O => putrescine + urea  (CCO-CYTOSOL)
   Genes: PENSP9T00000006432 or PENSP9T00000007204

1653. no name ENZRXN-15477
   an N-carbamoyl-L-amino acid + 2 H+ + H2O <=> ammonium + CO2 + an L-amino acid  (CCO-CYTOSOL)
   Genes: PENSP9T00000003108 or PENSP9T00000005307

1654. no name ENZRXN-11216
   phytate + H2O => D-myo-inositol (1,2,4,5,6)-pentakisphosphate + phosphate  (CCO-CYTOSOL)
   Genes: PENSP9T00000003241

1655. (S)-2-acetolactate methylmutase
   (S)-2-acetolactate => 3-hydroxy-3-methyl-2-oxobutanoate  (CCO-MIT-LUM)
   Genes: PENSP9T00000005515 or PENSP9T00000007649

1656. (R)-2,3-dihydroxy-3-methylbutanoate:NADP+ oxidoreductase (isomerizing)
   3-hydroxy-3-methyl-2-oxobutanoate + NADPH => (2R)-2,3-dihydroxy-3-methylbutanoate + NADP+  (CCO-MIT-LUM)
   Genes: PENSP9T00000005515 or PENSP9T00000007649

1657. no name ENZRXN-15412
   dimethyl sulfide + NADH + oxygen + H+ => methanethiol + formaldehyde + NAD+ + H2O  (CCO-CYTOSOL)
   Genes: PENSP9T00000003971 or PENSP9T00000007229 or PENSP9T00000007934 or PENSP9T00000009318

1658. no name ENZRXN-18562
   2-[2-O-(alpha-D-mannopyranosyl)-(1rarr2)-alpha-D-glucopyranosyl]-3-phospho-D-glycerate + H2O => 2-[2-O-(alpha-D-mannopyranosyl)-(1rarr2)-alpha-D-glucopyranosyl]-D-glycerate + phosphate  (CCO-CYTOSOL)
   Genes: PENSP9T00000005557

1659. no name ENZRXN-24232
   (6Z,9Z,12Z,15Z,18Z)-tetracosapentaenoyl-CoA + oxygen => (2E,6Z,9Z,12Z,15Z,18Z)-tetracosahexaenoyl-CoA + hydrogen peroxide  (CCO-CYTOSOL)
   Genes: PENSP9T00000009325

1660. 3-hydroxy-2-methylpropanoate:NAD+ oxidoreductase
   (S)-3-hydroxy-isobutanoate + NAD+ <=> (S)-methylmalonate-semialdehyde + NADH  (CCO-MIT-LUM)
   Genes: PENSP9T00000000848

1661. no name PHOSPHORYLASE-PHOSPHATASE-RXN
   a phosphorylase a + 4 H2O => a phosphorylase b + phosphate  (CCO-CYTOSOL)
   Genes: PENSP9T00000012335

1662. no name ENZRXN-24907
   ethylene terephthalate + H2O => ethylene glycol + H+ + terephthalate  (CCO-CYTOSOL)
   Genes: PENSP9T00000004675 or PENSP9T00000011436 or PENSP9T00000012292

1663. no name ENZRXN-24110
   3-hydroxy-4-methyl-benzoate + NADH + oxygen + H+ => 4-methylgentisate + NAD+ + H2O  (CCO-CYTOSOL)
   Genes: PENSP9T00000001519 or PENSP9T00000003859

1664. no name ENZRXN-23132
   4,2'-dihydroxy-3,3'-dimethoxy-5'-(2''-carboxyvinyl)stilbene + oxygen => 5-formylferulate + vanillin  (CCO-CYTOSOL)
   Genes: PENSP9T00000008258

1665. no name ENZRXN-14407
   an aminated amino group donor + vanillin <=> vanillylamine + a deaminated amino group donor  (CCO-CYTOSOL)
   Genes: PENSP9T00000001467 or PENSP9T00000003396 or PENSP9T00000006756

1666. no name ENZRXN-16937
   NAD+ + vanillin + H2O => NADH + 2 H+ + vanillate  (CCO-CYTOSOL)
   Genes: PENSP9T00000005539

1667. no name ENZRXN-12183
   AMP + H2O => adenosine + phosphate  (CCO-CYTOSOL)
   Genes: PENSP9T00000003166 or PENSP9T00000005557

1668. no name ENZRXN-23274
   L-allo-threonine + NADP+ => L-2-amino-3-oxobutanoate + NADPH + H+  (CCO-CYTOSOL)
   Genes: PENSP9T00000001794

1669. no name ARYL-ALDEHYDE-OXIDASE-RXN
   an aryl aldehyde + oxygen + H2O => an aromatic carboxylate + hydrogen peroxide  (CCO-CYTOSOL)
   Genes: PENSP9T00000003660

1670. no name ENZRXN3O-1008
   sphinganine 1-phosphate => palmitaldehyde + O-phosphoethanolamine  (CCO-CYTOSOL)
   Genes: PENSP9T00000003291

1671. no name ENZRXN-15112
   (2E)-2-ethylidene-4-hydroxy-5-methyl-3(2H)-furanone + NADPH + H+ => homofuraneol + NADP+  (CCO-CYTOSOL)
   Genes: PENSP9T00000004859 or PENSP9T00000006640 or PENSP9T00000009279 or PENSP9T00000010951

1672. no name ENZRXN66-2387
   oxygen + an organic molecule + a reduced [NADPH-hemoprotein reductase] => an alcohol + an oxidized [NADPH-hemoprotein reductase] + H2O  (CCO-CYTOSOL)
   Genes: PENSP9T00000003457 or PENSP9T00000004227 or PENSP9T00000006470 or PENSP9T00000007190 or PENSP9T00000008078 or PENSP9T00000010509

1673. 5,6,7,8-tetrahydrofolate:NADP+ oxidoreductase
   dihydrofolate mitochondrion + NADPH <=> NADP+ + tetrahydropteroyl mono-L-glutamate  (CCO-MIT-LUM)
   Genes: PENSP9T00000002152

1674. formate:tetrahydrofolate ligase (ADP-forming)
   ATP + formate + tetrahydropteroyl mono-L-glutamate => ADP + an N10-formyl-tetrahydrofolate + phosphate  (CCO-MIT-LUM)
   Genes: PENSP9T00000002067

1675. 5-formyltetrahydrofolate cyclo-ligase
   ATP + an N10-formyl-tetrahydrofolate => an N5-methyl-tetrahydrofolate + ADP + phosphate  (CCO-MIT-LUM)
   Genes: PENSP9T00000005743

1676. 5,10-methenyltetrahydrofolate 5-hydrolase (decyclizing)
   an N10-formyl-tetrahydrofolate => a 5,10-methenyltetrahydrofolate + Water mitochondrion  (CCO-MIT-LUM)
   Genes: PENSP9T00000002067

1677. acetyl-CoA:2-oxoglutarate C-acetyltransferase (thioester-hydrolysing, carboxymethyl forming)
   2-oxoglutarate + acetyl-CoA + Water mitochondrion => CoA + (2R)-homocitrate  (CCO-MIT-LUM)
   Genes: PENSP9T00000003291 or PENSP9T00000010380

1678. cis-aconitate hydratase
   cis-aconitate + Water mitochondrion <=> D-threo-isocitrate  (CCO-MIT-LUM)
   Genes: PENSP9T00000003827 or PENSP9T00000007233

1679. no name ENZRXN66-2686
   NAD+ + D-threo-isocitrate => 2-oxoglutarate + CO2 mitochondrial + NADH  (CCO-MIT-LUM)
   Genes: PENSP9T00000005617 and PENSP9T00000002437

1680. 2-oxoglutarate:[dihydrolipoyllysine-residue succinyltransferase]-lipoyllysine 2-oxidoreductase (decarboxylating, acceptor-succinylating)
   2-oxoglutarate + lipoamide-[enzyme] => CO2 mitochondrial + a [2-oxoglutarate dehydrogenase E2 protein] N6-S-succinyldihydrolipoyl-L-lysine  (CCO-MIT-LUM)
   Genes: PENSP9T00000000945 or PENSP9T00000011213

1681. succinyl-CoA:enzyme N6-(dihydrolipoyl)lysine S-succinyltransferase
   CoA + a [2-oxoglutarate dehydrogenase E2 protein] N6-S-succinyldihydrolipoyl-L-lysine => dihydrolipoamide-[enzyme] + succinyl-CoA  (CCO-MIT-LUM)
   Genes: PENSP9T00000006445

1682. enzyme N6-(dihydrolipoyl)lysine:NAD+ oxidoreductase
   dihydrolipoamide-[enzyme] + NAD+ => lipoamide-[enzyme] + NADH  (CCO-MIT-LUM)
   Genes: PENSP9T00000001854

1683. 3-methyl-2-oxobutanoate:[dihydrolipoyllysine-residue (2-methylpropanoyl)transferase] lipoyllysine 2-oxidoreductase (decarboxylating, acceptor-2-methylpropanoylating)
   3-methyl-2-oxobutanoate + lipoamide-[enzyme] => an [apo BCAA dehydrogenase E2 protein] N6-S-[2-methylpropanoyl]dihydrolipoyl-L-lysine + CO2 mitochondrial  (CCO-MIT-LUM)
   Genes: PENSP9T00000012531

1684. 2-methylpropanoyl-CoA:enzyme N6-(dihydrolipoyl)lysine S-(2-methylpropanoyl)transferase
   an [apo BCAA dehydrogenase E2 protein] N6-S-[2-methylpropanoyl]dihydrolipoyl-L-lysine + CoA => dihydrolipoamide-[enzyme] + isobutanoyl-CoA  (CCO-MIT-LUM)
   Genes: PENSP9T00000012348

1685. dihydrolipoamide:NAD+ oxidoreductase
   dihydrolipoamide-[enzyme] + NAD+ => lipoamide-[enzyme] + NADH  (CCO-MIT-LUM)
   Genes: PENSP9T00000001854

1686. 2-oxoadipate:lipoamde 2-oxidoreductase(decarboxylating and acceptor-succinylating)
   2-oxoadipate + lipoamide-[enzyme] => CO2 mitochondrial + S-glutaryldihydrolipoamide-[enzyme]  (CCO-MIT-LUM)
   Genes: PENSP9T00000000945 or PENSP9T00000011213

1687. glutaryl-CoA:dihydrolipoamide S-succinyltransferase
   CoA + S-glutaryldihydrolipoamide-[enzyme] => dihydrolipoamide-[enzyme] + glutaryl-CoA  (CCO-MIT-LUM)
   Genes: PENSP9T00000006445

1688. glutaryl-CoA:(acceptor) 2,3-oxidoreductase (decarboxylating)
   FAD + glutaryl-CoA => CO2 mitochondrial + crotonyl-CoA + FADH2  (CCO-MIT-LUM)
   Genes: PENSP9T00000001341

1689. butanoyl-CoA:oxygen 2-oxidoreductase
   crotonyl-CoA + FADH2 => butanoyl-CoA + FAD  (CCO-MIT-LUM)
   Genes: PENSP9T00000004624

1690. acyl-CoA dehydrogenase
   butanoyl-CoA + FAD => crotonyl-CoA + FADH2  (CCO-MIT-LUM)
   Genes: PENSP9T00000002448 or PENSP9T00000010139

1691. carnitine O-acetyltransferase
   butanoyl-CoA + L-carnitine <=> butyrylcarnitine + CoA  (CCO-MIT-LUM)
   Genes: PENSP9T00000003765

1692. 4-methyl-2-oxopentanoate:[dihydrolipoyllysine-residue (2-methylpropanoyl)transferase] lipoyllysine 2-oxidoreductase (decarboxylating, acceptor-2-methylpropanoylating)
   4-methyl-2-oxopentanoate + lipoamide-[enzyme] => a [apo BCAA dehydrogenase E2 protein] N6-S-[3-methylbutanoyl]dihydrolipoyl-L-lysine + CO2 mitochondrial  (CCO-MIT-LUM)
   Genes: PENSP9T00000012531

1693. 3-methylbutanoyl-CoA:enzyme N6-(dihydrolipoyl)lysine S-(3-methylbutanoyl)transferase
   a [apo BCAA dehydrogenase E2 protein] N6-S-[3-methylbutanoyl]dihydrolipoyl-L-lysine + CoA => dihydrolipoamide-[enzyme] + isovaleryl-CoA  (CCO-MIT-LUM)
   Genes: PENSP9T00000012348

1694. 2-oxobutanoate:[dihydrolipoyllysine-residue propionyltransferase]-lipoyllysine 2-oxidoreductase (decarboxylating, acceptor-propionylating)
   2-oxobutanoate + lipoamide-[enzyme] => CO2 mitochondrial + S-propionyldihydrolipoamide-[enzyme]  (CCO-MIT-LUM)
   Genes: PENSP9T00000000945 or PENSP9T00000011213

1695. propionyl-CoA:enzyme N6-(dihydrolipoyl)lysine S-propionyltransferase
   CoA + S-propionyldihydrolipoamide-[enzyme] => dihydrolipoamide-[enzyme] + propanoyl-CoA  (CCO-MIT-LUM)
   Genes: PENSP9T00000006445

1696. carnitine O-acetyltransferase
   L-carnitine + propanoyl-CoA <=> CoA + an O-acyl-L-carnitine  (CCO-MIT-LUM)
   Genes: PENSP9T00000003765

1697. (S)-3-methyl-2-oxopentanoate:[dihydrolipoyllysine-residue (2-methylpropanoyl)transferase] lipoyllysine 2-oxidoreductase (decarboxylating, acceptor-2-methylpropanoylating)
   (S)-3-methyl-2-oxopentanoate + lipoamide-[enzyme] => an [apo BCAA dehydrogenase E2 protein] N6-S-[2-methylbutanoyl]dihydrolipoyl-L-lysine + CO2 mitochondrial  (CCO-MIT-LUM)
   Genes: PENSP9T00000012531

1698. (S)-2-methylbutanoyl-CoA:enzyme N6-(dihydrolipoyl)lysine S-(2-methylbutanoyl)transferase
   an [apo BCAA dehydrogenase E2 protein] N6-S-[2-methylbutanoyl]dihydrolipoyl-L-lysine + CoA => 2-methylbutanoyl-CoA + dihydrolipoamide-[enzyme]  (CCO-MIT-LUM)
   Genes: PENSP9T00000012348

1699. (S)-2-methylbutanoyl-CoA:acceptor 2,3-oxidoreductase
   2-methylbutanoyl-CoA + FAD => (E)-2-methylcrotonoyl-CoA + FADH2  (CCO-MIT-LUM)
   Genes: PENSP9T00000004624

1700. succinyl CoA synthesis
   ATP + CoA + succinate <=> ADP + phosphate + succinyl-CoA  (CCO-MIT-LUM)
   Genes: PENSP9T00000005104 and PENSP9T00000011173

1701. no name ENZRXN-14526
   CoA + GTP + succinate <=> GDP + phosphate + succinyl-CoA  (CCO-MIT-LUM)
   Genes: PENSP9T00000011173 and PENSP9T00000005923

1702. enoyl-CoA hydratase
   trans-hex-2-enoyl-CoA + Water mitochondrion <=> (S)-3-hydroxyhexanoyl-CoA  (CCO-MIT-LUM)
   Genes: PENSP9T00000003504

1703. enoyl-CoA hydratase
   2-trans-undecenoyl-CoA + Water mitochondrion <=> (3R)-hydroxy-undecanoyl-CoA  (CCO-MIT-LUM)
   Genes: PENSP9T00000003504

1704. 3-hydroxyacyl-CoA dehydrogenase
   (3R)-hydroxy-undecanoyl-CoA + NAD+ => 3-oxoundecanoyl-CoA + NADH  (CCO-MIT-LUM)
   Genes: PENSP9T00000008260

1705. 3-ketoacyl-CoA thiolase
   3-oxoundecanoyl-CoA + CoA => acetyl-CoA + nonanoyl-CoA  (CCO-MIT-LUM)
   Genes: PENSP9T00000001509 or PENSP9T00000002695

1706. acetyl-CoA hydrolase
   acetyl-CoA + Water mitochondrion => acetate mitochondrial + CoA  (CCO-MIT-LUM)
   Genes: PENSP9T00000006458

1707. acetate:CoA ligase (AMP-forming)
   acetate mitochondrial + ATP + CoA => acetyl-CoA + AMP + diphosphate  (CCO-MIT-LUM)
   Genes: PENSP9T00000012071

1708. no name
   acetyl-CoA + oxaloacetate + Water mitochondrion => citrate + CoA + H+  (CCO-MIT-LUM)

1709. no name ACONITATEDEHYDR-ENZRXN
   citrate <=> cis-aconitate + Water mitochondrion  (CCO-MIT-LUM)
   Genes: PENSP9T00000009287

1710. fumarate hydration
   (S)-malate <=> fumarate + Water mitochondrion  (CCO-MIT-LUM)
   Genes: PENSP9T00000007025

1711. succinate:(acceptor) oxidoreductase
   FADH2 + fumarate => FAD + succinate  (CCO-MIT-LUM)
   Genes: PENSP9T00000009026

1712. enoyl-CoA hydratase
   trans-pent-2-enoyl-CoA + Water mitochondrion <=> 3-hydroxy-pentanoyl-CoA  (CCO-MIT-LUM)
   Genes: PENSP9T00000003504

1713. 3-hydroxyacyl-CoA dehydrogenase
   3-hydroxy-pentanoyl-CoA + NAD+ => 3-oxopentanoyl-CoA + NADH  (CCO-MIT-LUM)
   Genes: PENSP9T00000008260

1714. enoyl-CoA hydratase
   trans-C20-2-enoyl-CoA + Water mitochondrion <=> 3-hydroxyicosanoyl-CoA  (CCO-MIT-LUM)
   Genes: PENSP9T00000003504

1715. 3-hydroxyacyl-CoA dehydrogenase
   3-hydroxyicosanoyl-CoA + NAD+ => 3-oxoicosanoyl-CoA + NADH  (CCO-MIT-LUM)
   Genes: PENSP9T00000008260

1716. 3-ketoacyl-CoA thiolase
   CoA + 3-oxoicosanoyl-CoA => acetyl-CoA + stearoyl-CoA  (CCO-MIT-LUM)
   Genes: PENSP9T00000001509 or PENSP9T00000002695

1717. acyl-CoA dehydrogenase
   FAD + stearoyl-CoA => trans-octadec-2-enoyl-CoA + FADH2  (CCO-MIT-LUM)
   Genes: PENSP9T00000002448 or PENSP9T00000010139

1718. enoyl-CoA hydratase
   trans-octadec-2-enoyl-CoA + Water mitochondrion <=> (S)-3-hydroxy-stearoyl-CoA  (CCO-MIT-LUM)
   Genes: PENSP9T00000003504

1719. 3-hydroxyacyl-CoA dehydrogenase
   (S)-3-hydroxy-stearoyl-CoA + NAD+ => 3-oxo-stearoyl-CoA + NADH  (CCO-MIT-LUM)
   Genes: PENSP9T00000008260

1720. 3-ketoacyl-CoA thiolase
   CoA + 3-oxo-stearoyl-CoA => acetyl-CoA + palmitoyl-CoA  (CCO-MIT-LUM)
   Genes: PENSP9T00000001509 or PENSP9T00000002695

1721. acyl-CoA dehydrogenase
   FAD + palmitoyl-CoA => trans-hexadec-2-enoyl-CoA + FADH2  (CCO-MIT-LUM)
   Genes: PENSP9T00000002448 or PENSP9T00000010139

1722. carnitine O-acetyltransferase
   L-carnitine + stearoyl-CoA <=> stearoylcarnitine + CoA  (CCO-MIT-LUM)
   Genes: PENSP9T00000003765

1723. N,N-dimethylglycine oxidase
   dimethylglycine + FAD + Water mitochondrion => FADH2 + formaldehyde + sarcosine  (CCO-MIT-LUM)
   Genes: PENSP9T00000000814

1724. 5,10-methylenetetrahydrofolate:3-methyl-2-oxobutanoate hydroxymethyltransferase
   3-methyl-2-oxobutanoate + a 5,10-methylene-tetrahydrofolate + Water mitochondrion => 2-dehydropantoate + tetrahydropteroyl mono-L-glutamate  (CCO-MIT-LUM)
   Genes: PENSP9T00000000963

1725. 5,10-methylenetetrahydrofolate:glycine hydroxymethyltransferase
   glycine + a 5,10-methylene-tetrahydrofolate + Water mitochondrion <=> L-serine + tetrahydropteroyl mono-L-glutamate  (CCO-MIT-LUM)
   Genes: PENSP9T00000000080 or PENSP9T00000004680 or PENSP9T00000008670 or PENSP9T00000009557

1726. S-aminomethyldihydrolipoylprotein:(6S)-tetrahydrofolate aminomethyltransferase (ammonia-forming)
   a [glycine-cleavage complex H protein] N6-aminomethyldihydrolipoyl-L-lysine + tetrahydropteroyl mono-L-glutamate => NH3 mitochondrial + a [glycine-cleavage complex H protein] N6-dihydrolipoyl-L-lysine + a 5,10-methylene-tetrahydrofolate  (CCO-MIT-LUM)
   Genes: PENSP9T00000002588

1727. 5,10-methylenetetrahydrofolate:NADP+ oxidoreductase
   a 5,10-methylene-tetrahydrofolate + NADP+ => a 5,10-methenyltetrahydrofolate + NADPH  (CCO-MIT-LUM)
   Genes: PENSP9T00000002067

1728. 5-methyltetrahydrofolate:NADP+ oxidoreductase
   a 5,10-methylene-tetrahydrofolate + NADPH => an N5-methyl-tetrahydrofolate + NADP+  (CCO-MIT-LUM)
   Genes: PENSP9T00000002613

1729. enoyl-CoA hydratase
   2-trans-6-trans-tridecadienoyl-CoA + Water mitochondrion <=> (3R)-hydroxy, 6-trans-tridecenoyl-CoA  (CCO-MIT-LUM)
   Genes: PENSP9T00000003504

1730. 3-hydroxyacyl-CoA dehydrogenase
   (3R)-hydroxy, 6-trans-tridecenoyl-CoA + NAD+ => 6-trans-3-oxo-tridecenoyl-CoA + NADH  (CCO-MIT-LUM)
   Genes: PENSP9T00000008260

1731. 3-ketoacyl-CoA thiolase
   CoA + 6-trans-3-oxo-tridecenoyl-CoA => acetyl-CoA + 3-trans-undecenoyl-CoA  (CCO-MIT-LUM)
   Genes: PENSP9T00000001509 or PENSP9T00000002695

1732. acyl-CoA dehydrogenase
   3-trans-undecenoyl-CoA + FAD => 2-trans-undecenoyl-CoA + FADH2  (CCO-MIT-LUM)
   Genes: PENSP9T00000002448 or PENSP9T00000010139

1733. carnitine O-acetyltransferase
   L-carnitine + 3-trans-undecenoyl-CoA <=> undecanoylcarnitine + CoA  (CCO-MIT-LUM)
   Genes: PENSP9T00000003765

1734. L-glutamate:NAD+ oxidoreductase (deaminating)
   L-glutamate + NAD+ + Water mitochondrion => 2-oxoglutarate + NH3 mitochondrial + NADH  (CCO-MIT-LUM)
   Genes: PENSP9T00000007634

1735. enoyl-CoA hydratase
   10-trans-heptadecenoyl-CoA + Water mitochondrion <=> 3-hydroxyheptadecanoyl-CoA  (CCO-MIT-LUM)
   Genes: PENSP9T00000003504

1736. 3-hydroxyacyl-CoA dehydrogenase
   3-hydroxyheptadecanoyl-CoA + NAD+ => 3-oxoheptadecanoyl-CoA + NADH  (CCO-MIT-LUM)
   Genes: PENSP9T00000008260

1737. 3-ketoacyl-CoA thiolase
   3-oxoheptadecanoyl-CoA + CoA => acetyl-CoA + pentadecanoyl-CoA  (CCO-MIT-LUM)
   Genes: PENSP9T00000001509 or PENSP9T00000002695

1738. carnitine O-acetyltransferase
   L-carnitine + pentadecanoyl-CoA <=> pentadecanoylcarnitine + CoA  (CCO-MIT-LUM)
   Genes: PENSP9T00000003765

1739. acyl-CoA dehydrogenase
   pentadecanoyl-CoA + FAD => trans-pentadec-2-enoyl-CoA + FADH2  (CCO-MIT-LUM)
   Genes: PENSP9T00000002448 or PENSP9T00000010139

1740. enoyl-CoA hydratase
   trans-pentadec-2-enoyl-CoA + Water mitochondrion <=> 3-hydroxypentadecanoyl-CoA  (CCO-MIT-LUM)
   Genes: PENSP9T00000003504

1741. 3-hydroxyacyl-CoA dehydrogenase
   3-hydroxypentadecanoyl-CoA + NAD+ => 3-oxopentadecanoyl-CoA + NADH  (CCO-MIT-LUM)
   Genes: PENSP9T00000008260

1742. 3-ketoacyl-CoA thiolase
   3-oxopentadecanoyl-CoA + CoA => acetyl-CoA + 6-trans-tridecenoyl-CoA  (CCO-MIT-LUM)
   Genes: PENSP9T00000001509 or PENSP9T00000002695

1743. carnitine O-acetyltransferase
   L-carnitine + 6-trans-tridecenoyl-CoA <=> tridecanoylcarnitine + CoA  (CCO-MIT-LUM)
   Genes: PENSP9T00000003765

1744. acyl-CoA dehydrogenase
   6-trans-tridecenoyl-CoA + FAD => 2-trans-6-trans-tridecadienoyl-CoA + FADH2  (CCO-MIT-LUM)
   Genes: PENSP9T00000002448 or PENSP9T00000010139

1745. enoyl-CoA hydratase
   trans-dodec-2-enoyl-CoA + Water mitochondrion <=> (S)-3-hydroxydodecanoyl-CoA  (CCO-MIT-LUM)
   Genes: PENSP9T00000003504

1746. 3-hydroxyacyl-CoA dehydrogenase
   (S)-3-hydroxydodecanoyl-CoA + NAD+ => 3-oxododecanoyl-CoA + NADH  (CCO-MIT-LUM)
   Genes: PENSP9T00000008260

1747. 3-ketoacyl-CoA thiolase
   CoA + 3-oxododecanoyl-CoA => acetyl-CoA + decanoyl-CoA  (CCO-MIT-LUM)
   Genes: PENSP9T00000001509 or PENSP9T00000002695

1748. acyl-CoA dehydrogenase
   decanoyl-CoA + FAD => FADH2 + trans-dec-2-enoyl-CoA  (CCO-MIT-LUM)
   Genes: PENSP9T00000002448 or PENSP9T00000010139

1749. carnitine O-acetyltransferase
   L-carnitine + decanoyl-CoA <=> decanoylcarnitine + CoA  (CCO-MIT-LUM)
   Genes: PENSP9T00000003765

1750. enoyl-CoA hydratase
   trans-hept-2-enoyl-CoA + Water mitochondrion <=> 3-hydroxy-heptanoyl-CoA  (CCO-MIT-LUM)
   Genes: PENSP9T00000003504

1751. 3-hydroxyacyl-CoA dehydrogenase
   3-hydroxy-heptanoyl-CoA + NAD+ => 3-oxoheptanoyl-CoA + NADH  (CCO-MIT-LUM)
   Genes: PENSP9T00000008260

1752. 3-ketoacyl-CoA thiolase
   3-oxoheptanoyl-CoA + CoA => acetyl-CoA + pentanoyl-CoA  (CCO-MIT-LUM)
   Genes: PENSP9T00000001509 or PENSP9T00000002695

1753. carnitine O-acetyltransferase
   L-carnitine + pentanoyl-CoA <=> pentanoylcarnitine + CoA  (CCO-MIT-LUM)
   Genes: PENSP9T00000003765

1754. acyl-CoA dehydrogenase
   FAD + pentanoyl-CoA => trans-pent-2-enoyl-CoA + FADH2  (CCO-MIT-LUM)
   Genes: PENSP9T00000002448 or PENSP9T00000010139

1755. enoyl-CoA hydratase
   2-trans-nonenoyl-CoA + Water mitochondrion <=> (3R)-hydroxy-nonanoyl-CoA  (CCO-MIT-LUM)
   Genes: PENSP9T00000003504

1756. 3-hydroxyacyl-CoA dehydrogenase
   (3R)-hydroxy-nonanoyl-CoA + NAD+ => 3-oxononanoyl-CoA + NADH  (CCO-MIT-LUM)
   Genes: PENSP9T00000008260

1757. 3-ketoacyl-CoA thiolase
   3-oxononanoyl-CoA + CoA => acetyl-CoA + heptanoyl-CoA  (CCO-MIT-LUM)
   Genes: PENSP9T00000001509 or PENSP9T00000002695

1758. carnitine O-acetyltransferase
   L-carnitine + heptanoyl-CoA <=> heptanoylcarnitine + CoA  (CCO-MIT-LUM)
   Genes: PENSP9T00000003765

1759. acyl-CoA dehydrogenase
   heptanoyl-CoA + FAD => trans-hept-2-enoyl-CoA + FADH2  (CCO-MIT-LUM)
   Genes: PENSP9T00000002448 or PENSP9T00000010139

1760. homoisocitrate hydro-lyase
   cis-homoaconitate + Water mitochondrion <=> (1R,2S)-homoisocitrate  (CCO-MIT-LUM)
   Genes: PENSP9T00000003094

1761. ADP/ATP/phosphate mitochondrial shuttle
   ADP [CCO-CYTOSOL] + ATP [CCO-MIT-LUM] + H+ [CCO-CYTOSOL] + phosphate [CCO-CYTOSOL] + Water mitochondrion [CCO-MIT-LUM] => ADP [CCO-MIT-LUM] + ATP [CCO-CYTOSOL] + H+ [CCO-MIT-LUM] + phosphate [CCO-MIT-LUM] + H2O [CCO-CYTOSOL]
   Genes: PENSP9T00000002348

1762. diphosphate phosphohydrolase
   diphosphate + Water mitochondrion => 2 phosphate  (CCO-MIT-LUM)
   Genes: PENSP9T00000006592

1763. acyl-CoA dehydrogenase
   nonanoyl-CoA + FAD => 2-trans-nonenoyl-CoA + FADH2  (CCO-MIT-LUM)
   Genes: PENSP9T00000002448 or PENSP9T00000010139

1764. carnitine O-acetyltransferase
   L-carnitine + nonanoyl-CoA <=> nonanoylcarnitine + CoA  (CCO-MIT-LUM)
   Genes: PENSP9T00000003765

1765. 10-formyltetrahydrofolate:L-methionyl-tRNA N-formyltransferase
   an L-methionyl-[elongator tRNAmet] + an N10-formyl-tetrahydrofolate => an N-formyl-L-methionyl-[initiator tRNAmet] + tetrahydropteroyl mono-L-glutamate  (CCO-MIT-LUM)
   Genes: PENSP9T00000003506

1766. no name ENZRXN-18497
   ATP + a [protein]-N6-D-erythrulosyl-L-lysine <=> ADP + H+ + a [protein]-N6-(O3)-phospho-D-erythrulosyl-L-lysine  (CCO-CYTOSOL)
   Genes: PENSP9T00000011081